Pathway: Nucleotide excision repair - Candidatus Nanohalococcus occultus
KEGG pathway nocc03420
Organism: Candidatus Nanohalococcus occultus (Prokaryotes > Archaea > Nanohalarchaeota > Nanohalococcus)
The steps and any description are KEGG's general ones. This genome's genes are matched to them by orthology.
Only part of this genome's gene assignments is listed here.
Class: Genetic Information Processing > Replication and repair

[Genes]
- uvrA (SVXNc_0785): excinuclease ABC subunit A [K03701]
- uvrB (SVXNc_0786): excinuclease ABC subunit B [K03702]
- uvrC (SVXNc_0784): excinuclease ABC subunit C [K03703]
- dnaN (SVXNc_0310): proliferating cell nuclear antigen [K04802]
- cdc9 (SVXNc_0706): DNA ligase 1 [K10747; EC 6.5.1.1, 6.5.1.6, 6.5.1.7]
- xpb (SVXNc_0773): DNA excision repair protein ERCC-3 [K10843; EC 5.6.2.4]
- dinG (SVXNc_0281): DNA excision repair protein ERCC-2 [K10844; EC 5.6.2.3]
